Organism: Salvia bowleyana
Source: MapMan bin assignment (PLAZA 5.0)

CTU1-URM1 pathway (3):
SalBow3G0070, SalBow6G0452, SalBow8G2260

MapMan bin: RNA processing > RNA modification > thiolation
Identifier: 16.5.5
Parent bin: RNA processing > RNA modification
Child terms with annotated genes: RNA processing > RNA modification > thiolation > CTU1-URM1 pathway (3)
